Target: Fbp2
Organism: Rattus norvegicus (translated from human by orthology)
Identifier: Q9Z1N1
Protein name: Fructose-1,6-bisphosphatase isozyme 2

Regulation collected from pathway and interaction resources:
- Signalling regulators without a cited paper, each activates Fbp2: Foxo1 [Wang]
- Binding partners, no direction known: Chd3 [HPRD, SPIKE; PMID 16169070]; Fbp1 [HINT, HuRI, IntAct; PMID 25910212, 33961781, 25416956, 28514442, 31515488, 32296183]; Fbp2 [HINT, HuRI, IntAct; PMID 22120740, 27050133, 25416956, 31515488, 32296183]